Biotin biosynthesis in Williamsoniiplasma luminosum PIMN-1

Genome GCF_002803985.1 (Mycoplasmota); 2 of 8 orthologous groups present.

- UbiE, Ubiquinone/menaquinone biosynthesis C-methylase UbiE/MenG (COG2226): ELUMI_RS01750 (WP_025734088.1, 237 aa)
- BioF, 7-keto-8-aminopelargonate synthetase (COG0156; EC 2.3.1.47): ELUMI_RS00900 (WP_025734294.1, 393 aa)
Not found in this genome: CypX (COG2124), BioW (COG1424), BioA (COG0161), BioD (COG0132), BioB (COG0502), BirA2 (COG0340)
